Capsule polysaccharide biosynthesis in Listeria booriae

Class: Capsule biogenesis. Proteins placed by automatic annotation (unreviewed entries).

Member: protein-tyrosine-phosphatase (EC 3.1.3.48). Genes: EP57_05900 (A0A099WDE5)
  O-phospho-L-tyrosyl-[protein] + H2O = L-tyrosyl-[protein] + phosphate [RHEA:10684]
